Vesicle trafficking > post-Golgi trafficking > clathrin coated vesicle (CCV) machinery > AP-2 cargo adaptor complex > large subunit alpha (AP2A)
Setaria viridis, MapMan bin assignment (PLAZA 5.0)

Identifier: 22.3.1.3.1
Parent bin: Vesicle trafficking > post-Golgi trafficking > clathrin coated vesicle (CCV) machinery > AP-2 cargo adaptor complex

Genes assigned to this bin (1):
- LOC117840656 (AP-2 complex subunit alpha-2)
